Oxidative phosphorylation in Rhodopirellula baltica SH 1

Class: Energy metabolism. Proteins placed by automatic annotation (unreviewed entries).

Member: cytochrome-c oxidase (EC 7.1.1.9). Genes: RB4416 (Q7USM4)
  4 Fe(II)-[cytochrome c] + O2 + 8 H(+)(in) = 4 Fe(III)-[cytochrome c] + 2 H2O + 4 H(+)(out) [RHEA:11436]
